[NiFe] hydrogenase maturation in Halarcobacter ebronensis

Class: Protein modification. Proteins placed by automatic annotation (unreviewed entries).

Member. Genes: hypF (CRV07_08635, A0A4Q1AL94)
  C-terminal L-cysteinyl-[HypE protein] + carbamoyl phosphate + ATP + H2O = C-terminal S-carboxamide-L-cysteinyl-[HypE protein] + AMP + phosphate + diphosphate + H(+) [RHEA:55636]
